# Quorum sensing - Microbacterium phoenicis
KEGG pathway mphb02024
Organism: Microbacterium phoenicis (Prokaryotes > Bacteria > Actinomycetota > Microbacterium)
Derived from the reference map by orthology, which does not show that the pathway is active here.
Only part of this genome's gene assignments is listed here.
Class: Cellular Processes > Cellular community - prokaryotes

Quorum sensing (QS) is a regulatory system that allows bacteria to share information about cell density and adjust gene expression accordingly. All QS bacteria produce and release chemical signal molecules called autoinducers (AIs) that increase in concentration as a function of cell density. The most commonly studied AIs belong to one of the following three categories: acylated homoserine lactones, also referred to as AI-1, used by Gram-negative bacteria; peptide signals, used by Gram-positive bacteria; and AI-2, used by both Gram-negative and Gram-positive bacteria. QS can be divided into at least 4 steps: production of AIs by the bacterial cell; release of AIs, either actively or passively, into the surrounding environment; recognition of AIs by specific receptors; and leading to changes in gene regulation once they exceed a threshold concentration. The processes controlled by QS include virulence, competence, conjugation, antibiotic production, motility, sporulation, and biofilm formation.

Genes
- secG (ABCU91_08120): preprotein translocase subunit SecG [K03075]
